Unassigned in Bradyrhizobium elkanii USDA 76
Subsystem of AGORA2 Bradyrhizobium elkanii USDA 76, a genome-scale metabolic model of Bradyrhizobium elkanii USDA 76, version 2.01. It holds 5 reactions and 11 genes.

reaction | equation | compartment | EC | gene rule | PMID
r0318i: Propanoate:CoA ligase (AMP-forming) irreversible | ATP + H+ + Propionate => Propinol adenylate + Diphosphate | cytosol | - | g.32186.CDS.2292 or g.32186.CDS.4651 or g.32186.CDS.618 or g.32186.CDS.4618 or g.32186.CDS.1787 or g.32186.CDS.2315 or g.32186.CDS.445 | -
r0220: Propinol Adenylate:Coa Ligase (AMP-Forming) Ec:6.2.1.17 Ec:6.2.1.1 | Propinol adenylate + CoA <=> AMP + H+ + Propanoyl-CoA | cytosol | 6.2.1.17 | g.32186.CDS.445 or g.32186.CDS.2315 or g.32186.CDS.4618 or g.32186.CDS.1787 or g.32186.CDS.618 or g.32186.CDS.4651 or g.32186.CDS.2292 | -
r0339: ATP:(R)-Glycerate 3-Phosphotransferase Ec:2.7.1.31 | ATP + D-glycerate => 3-Phospho-D-glycerate + ADP + H+ | cytosol | 2.7.1.31 | (g.32186.CDS.158 or g.32186.CDS.4643) or g.32186.CDS.5872 | -
r0422: Isocitrate:NADP+ Oxidoreductase (Decarboxylating) Ec:1.1.1.42 | Isocitrate + NADP+ <=> oxalatosuccinate(3-) + H+ + NADPH | cytosol | 1.1.1.42 | g.32186.CDS.6756 | -
r0082: Oxalosuccinate:NADP+ Oxidoreductase (Decarboxylating) Ec:1.1.1.42 | oxalatosuccinate(3-) + H+ => 2-Oxoglutarate + CO2 | cytosol | 1.1.1.42 | g.32186.CDS.6756 | -

Genes: g.32186.CDS.6756, g.32186.CDS.445, g.32186.CDS.2315, g.32186.CDS.4618, g.32186.CDS.1787, g.32186.CDS.618, g.32186.CDS.4651, g.32186.CDS.2292, g.32186.CDS.158, g.32186.CDS.4643, g.32186.CDS.5872